16S rRNA modification in Frigoriglobus tundricola PL17

Genome GCF_013128195.2 (Planctomycetota); 8 of 16 orthologous groups present.

- RsmA, 16S rRNA A1518 and A1519 N6-dimethyltransferase RsmA/KsgA/DIM1 (COG0030; EC 2.1.1.182): FTUN_RS23285 (WP_171472959.1, 304 aa)
  adenosine(1518)/adenosine(1519) in 16S rRNA + 4 S-adenosyl-L-methionine = N(6)-dimethyladenosine(1518)/N(6)-dimethyladenosine(1519) in 16S rRNA + 4 S-adenosyl-L-homocysteine + 4 H(+)
- RsmB, 16S rRNA C967 or C1407 C5-methylase, RsmB/RsmF family (COG0144; EC 2.1.1.176): FTUN_RS23135 (WP_171472929.1, 504 aa)
  cytidine(967) in 16S rRNA + S-adenosyl-L-methionine = 5-methylcytidine(967) in 16S rRNA + S-adenosyl-L-homocysteine + H(+)
- RsmC, 16S rRNA G1207 or 23S rRNA G1835 methylase RsmC/RlmG (COG2813; EC 2.1.1.172;EC 2.1.1.174): FTUN_RS24955 (WP_171473258.1, 345 aa)
  guanosine(1207) in 16S rRNA + S-adenosyl-L-methionine = N(2)-methylguanosine(1207) in 16S rRNA + S-adenosyl-L-homocysteine + H(+); guanosine(1835) in 23S rRNA + S-adenosyl-L-methionine = N(2)-methylguanosine(1835) in 23S rRNA + S-adenosyl-L-homocysteine + H(+)
- RsmD, 16S rRNA G966 N2-methylase RsmD (COG0742; EC 2.1.1.171): FTUN_RS30450 (WP_171474196.1, 208 aa)
  guanosine(966) in 16S rRNA + S-adenosyl-L-methionine = N(2)-methylguanosine(966) in 16S rRNA + S-adenosyl-L-homocysteine + H(+)
- RsmE, 16S rRNA U1498 N3-methylase RsmE (COG1385; EC 2.1.1.193): FTUN_RS10550 (WP_171470757.1, 234 aa)
  uridine(1498) in 16S rRNA + S-adenosyl-L-methionine = N(3)-methyluridine(1498) in 16S rRNA + S-adenosyl-L-homocysteine + H(+)
- RmsH, 16S rRNA C1402 N4-methylase RsmH (COG0275; EC 2.1.1.199): FTUN_RS16685 (WP_171471811.1, 299 aa), FTUN_RS24240 (WP_171473130.1, 343 aa)
  cytidine(1402) in 16S rRNA + S-adenosyl-L-methionine = N(4)-methylcytidine(1402) in 16S rRNA + S-adenosyl-L-homocysteine + H(+)
- RsuA, 16S rRNA U516 or 23S rRNA U2605 pseudouridylate synthase RsuA (COG1187; EC 5.4.99.19): FTUN_RS03560 (WP_171469517.1, 268 aa)
  uridine(516) in 16S rRNA = pseudouridine(516) in 16S rRNA
- YbeY, 16S rRNA maturation RNase YbeY (COG0319): FTUN_RS00795 (WP_171469035.1, 146 aa)
Not found in this genome: RsmG (COG0357), RsmI (COG0313), RimM (COG0806), IMP4 (COG2136), Nop10 (COG2260), Tsr3 (COG2042), GAR1 (COG3277), RlmE (COG0293)
